A KEGG organism pathway
Organism: Dipodomys ordii (Ord's kangaroo rat) (Eukaryotes > Animals > Mammals > Rodents)
The steps and any description are KEGG's general ones. This genome's genes are matched to them by orthology.

Reaction sequence 1:
Step 1: Lactosylceramide => Lc3Cer. UDP-N-acetyl-D-glucosamine + Lactosylceramide <=> UDP + Lc3Cer (R05971, EC 2.4.1.206). Catalysed by beta-1,3-N-acetylglucosaminyltransferase 5: B3gnt5 (105998376).
Step 2: Lc3Cer => Lc4Cer. UDP-D-galactose + Lc3Cer <=> UDP + Lc4Cer (R06006, EC 2.4.1.86). Catalysed by beta-1,3-galactosyltransferase 5: B3galt5 (105993996); beta-1,3-galactosyltransferase 1: B3galt1 (105994919); beta-1,3-galactosyltransferase 2: B3galt2 (105986510).

Further reactions:
Lc3Cer => Paragloboside. UDP-D-galactose + Lc3Cer <=> UDP + Paragloboside (R05977, EC 2.4.1.275, 2.4.1.-). Catalysed by beta-1,4-galactosyltransferase 1: B4galt1 (105993397); beta-1,4-galactosyltransferase 2: 105986045, B4galt2 (105986128); beta-1,4-galactosyltransferase 3: B4galt3 (105996393); beta-1,4-galactosyltransferase 4: B4galt4 (105987926).
Lc4Cer => 3'-isoLM1. CMP-N-acetylneuraminate + Lc4Cer <=> CMP + 3'-isoLM1 (R06153, EC 2.4.3.6). Catalysed by N-acetyllactosaminide alpha-2,3-sialyltransferase (sialyltransferase 6): St3gal3 (105986204); beta-galactoside alpha-2,3-sialyltransferase (sialyltransferase 4C): St3gal4 (105980872).
Lc4Cer => IV2Fuc-Lc4Cer. GDP-L-fucose + Lc4Cer <=> GDP + IV2Fuc-Lc4Cer (R06156, EC 2.4.1.69). Catalysed by galactoside 2-L-fucosyltransferase 1/2: 105994138, 105994139, 105994140, 105994357, 105994359, Fut1 (105994380).
IV2Fuc-Lc4Cer => Type IA glycolipid. UDP-N-acetyl-D-galactosamine + IV2Fuc-Lc4Cer <=> UDP + Type IA glycolipid (R06167, EC 2.4.1.40). Catalysed by histo-blood group ABO system transferase: 105989363, 105995629.
IV2Fuc-Lc4Cer => Type IB glycolipid. UDP-D-galactose + IV2Fuc-Lc4Cer <=> UDP + Type IB glycolipid (R06168, EC 2.4.1.37). Catalysed by histo-blood group ABO system transferase: 105989363, 105995629.
Lc4Cer => (Gal)3 (Glc)1 (GlcNAc)1 (Cer)1. UDP-D-galactose + Lc4Cer <=> UDP + G00038 (R06169, EC 2.4.1.87). Catalysed by N-acetyllactosaminide 3-alpha-galactosyltransferase: 105996167.
(Gal)3 (Glc)1 (GlcNAc)1 (Cer)1 => Type IB glycolipid. GDP-L-fucose + G00038 <=> GDP + Type IB glycolipid (R06170, EC 2.4.1.69). Catalysed by galactoside 2-L-fucosyltransferase 1/2: 105994138, 105994139, 105994140, 105994357, 105994359, Fut1.
Paragloboside => nLc5Cer. UDP-N-acetyl-D-glucosamine + Paragloboside <=> UDP + nLc5Cer (R05975, EC 2.4.1.149). Catalysed by N-acetyllactosaminide beta-1,3-N-acetylglucosaminyltransferase: B3gnt2 (105990203); beta-1,3-N-acetylglucosaminyltransferase 4: B3gnt4 (105990626).
nLc5Cer => nLc6Cer. UDP-D-galactose + nLc5Cer <=> UDP + nLc6Cer (R06033, EC 2.4.1.-). Catalysed by beta-1,4-galactosyltransferase 1: B4galt1; beta-1,4-galactosyltransferase 3: B4galt3; beta-1,4-galactosyltransferase 4: B4galt4.
nLc6Cer => nLc7Cer. UDP-N-acetyl-D-glucosamine + nLc6Cer <=> UDP + nLc7Cer (R05974, EC 2.4.1.149). Catalysed by N-acetyllactosaminide beta-1,3-N-acetylglucosaminyltransferase: B3gnt2.
nLc6Cer => VI2Fuc-nLc6. GDP-L-fucose + nLc6Cer <=> GDP + VI2Fuc-nLc6 (R06035, EC 2.4.1.69). Catalysed by galactoside 2-L-fucosyltransferase 1/2: 105994138, 105994139, 105994140, 105994357, 105994359, Fut1.
VI2Fuc-nLc6 => (Gal)3 (Glc)1 (GlcNAc)2 (LFuc)2 (Cer)1. GDP-L-fucose + VI2Fuc-nLc6 <=> GDP + G00081 (R06076, EC 2.4.1.152, 2.4.1.65). Catalysed by 4-galactosyl-N-acetylglucosaminide 3-alpha-L-fucosyltransferase: Fut9 (105985940); galactoside alpha-1,3-fucosyltransferase 5: 105990300.
(Gal)3 (Glc)1 (GlcNAc)2 (LFuc)2 (Cer)1 => Trifucosyl Lewis y. GDP-L-fucose + G00081 <=> GDP + Trifucosyl Lewis y (R06227, EC 2.4.1.152, 2.4.1.65). Catalysed by 4-galactosyl-N-acetylglucosaminide 3-alpha-L-fucosyltransferase: Fut9; galactoside alpha-1,3-fucosyltransferase 5: 105990300.
VI2Fuc-nLc6 => (Gal)4 (Glc)1 (GlcNAc)2 (LFuc)1 (Cer)1. UDP-D-galactose + VI2Fuc-nLc6 <=> UDP + G00083 (R06190, EC 2.4.1.37). Catalysed by histo-blood group ABO system transferase: 105989363, 105995629.
VI2Fuc-nLc6 => (Gal)3 (GalNAc)1 (Glc)1 (GlcNAc)2 (LFuc)1 (Cer)1. UDP-N-acetyl-D-galactosamine + VI2Fuc-nLc6 <=> UDP + G00072 (R06193, EC 2.4.1.40). Catalysed by histo-blood group ABO system transferase: 105989363, 105995629.
nLc6Cer => VI3NeuAc-nLc6Cer. CMP-N-acetylneuraminate + nLc6Cer <=> CMP + VI3NeuAc-nLc6Cer (R06037, EC 2.4.3.6). Catalysed by N-acetyllactosaminide alpha-2,3-sialyltransferase (sialyltransferase 10): St3gal6 (105991513).
nLc6Cer => V3Fuc-nLc6Cer. GDP-L-fucose + nLc6Cer <=> GDP + V3Fuc-nLc6Cer (R06038, EC 2.4.1.152, 2.4.1.65). Catalysed by 4-galactosyl-N-acetylglucosaminide 3-alpha-L-fucosyltransferase: Fut9; galactoside alpha-1,3-fucosyltransferase 5: 105990300.
V3Fuc-nLc6Cer => V3Fuc,III3Fuc-nLc6Cer. GDP-L-fucose + V3Fuc-nLc6Cer <=> GDP + V3Fuc,III3Fuc-nLc6Cer (R06221, EC 2.4.1.152, 2.4.1.65). Catalysed by 4-galactosyl-N-acetylglucosaminide 3-alpha-L-fucosyltransferase: Fut9; galactoside alpha-1,3-fucosyltransferase 5: 105990300.
nLc6Cer => (Gal)3 (Glc)1 (GlcNAc)3 (Cer)1. UDP-N-acetyl-D-glucosamine + nLc6Cer <=> UDP + G00077 (R06189, EC 2.4.1.150). Catalysed by N-acetyllactosaminide beta-1,6-N-acetylglucosaminyltransferase: 105985988, 105985989.
nLc6Cer => III3Fuc-nLc6Cer. GDP-L-fucose + nLc6Cer <=> GDP + III3Fuc-nLc6Cer (R06230, EC 2.4.1.152, 2.4.1.65). Catalysed by 4-galactosyl-N-acetylglucosaminide 3-alpha-L-fucosyltransferase: Fut9; galactoside alpha-1,3-fucosyltransferase 5: 105990300.
Paragloboside => IV3Gala-nLc4-Cer. UDP-D-galactose + Paragloboside <=> UDP + IV3Gala-nLc4-Cer (R05978, EC 2.4.1.87). Catalysed by N-acetyllactosaminide 3-alpha-galactosyltransferase: 105996167.
IV3Gala-nLc4-Cer => Type II B antigen. GDP-L-fucose + IV3Gala-nLc4-Cer <=> GDP + Type II B antigen (R06027, EC 2.4.1.-). Catalysed by galactoside 2-L-fucosyltransferase 1/2: 105994138, 105994139, 105994140, 105994357, 105994359, Fut1.
Paragloboside => IV2Fuc-nLc4Cer. GDP-L-fucose + Paragloboside <=> GDP + IV2Fuc-nLc4Cer (R06024, EC 2.4.1.69). Catalysed by galactoside 2-L-fucosyltransferase 1/2: 105994138, 105994139, 105994140, 105994357, 105994359, Fut1.
IV2Fuc-nLc4Cer => Type II B antigen. UDP-D-galactose + IV2Fuc-nLc4Cer <=> UDP + Type II B antigen (R06029, EC 2.4.1.37). Catalysed by histo-blood group ABO system transferase: 105989363, 105995629.
IV2Fuc-nLc4Cer => III3,IV2Fuc-nLc4Cer. GDP-L-fucose + IV2Fuc-nLc4Cer <=> GDP + III3,IV2Fuc-nLc4Cer (R06095, EC 2.4.1.152, 2.4.1.65). Catalysed by 4-galactosyl-N-acetylglucosaminide 3-alpha-L-fucosyltransferase: Fut9; galactoside alpha-1,3-fucosyltransferase 5: 105990300.
IV2Fuc-nLc4Cer => Type II A antigen. UDP-N-acetyl-D-galactosamine + IV2Fuc-nLc4Cer <=> UDP + Type II A antigen (R06187, EC 2.4.1.40). Catalysed by histo-blood group ABO system transferase: 105989363, 105995629.
Paragloboside => III3Fuc-nLc4Cer. GDP-L-fucose + Paragloboside <=> GDP + III3Fuc-nLc4Cer (R06025, EC 2.4.1.152, 2.4.1.65). Catalysed by 4-galactosyl-N-acetylglucosaminide 3-alpha-L-fucosyltransferase: Fut9; galactoside alpha-1,3-fucosyltransferase 5: 105990300.
Paragloboside => Sialyl-3-paragloboside. CMP-N-acetylneuraminate + Paragloboside <=> CMP + Sialyl-3-paragloboside (R06026, EC 2.4.3.6). Catalysed by N-acetyllactosaminide alpha-2,3-sialyltransferase (sialyltransferase 10): St3gal6.
Sialyl-3-paragloboside => 3',8'-LD1. CMP-N-acetylneuraminate + Sialyl-3-paragloboside <=> CMP + 3',8'-LD1 (R06032, EC 2.4.3.8). Catalysed by alpha-N-acetylneuraminate alpha-2,8-sialyltransferase (sialyltransferase 8A): St8sia1 (105992241).
Sialyl-3-paragloboside => IV3NeuAc,III3Fuc-nLc4Cer. GDP-L-fucose + Sialyl-3-paragloboside <=> GDP + IV3NeuAc,III3Fuc-nLc4Cer (R06075, EC 2.4.1.65, 2.4.1.-). Catalysed by galactoside alpha-1,3-fucosyltransferase 5: 105990300; galactoside alpha-1,3-fucosyltransferase 7: Fut7 (105995628).
Sialyl-3-paragloboside => IV4GalNAcb-SPG ganglioside. Sialyl-3-paragloboside + UDP-N-acetyl-D-galactosamine <=> IV4GalNAcb-SPG ganglioside + UDP (R13169, EC 2.4.1.165). Catalysed by beta-1,4-N-acetylgalactosaminyltransferase 2: B4galnt2 (106003007).
Paragloboside => IV4Gala-nLc4-Cer. UDP-D-galactose + Paragloboside <=> UDP + IV4Gala-nLc4-Cer (R11375, EC 2.4.1.228). Catalysed by lactosylceramide 4-alpha-galactosyltransferase: A4galt (105992037).
Paragloboside => PX2. UDP-N-acetyl-D-galactosamine + Paragloboside <=> UDP + PX2 (R11378, EC 2.4.1.79). Catalysed by galactosylgalactosylglucosylceramide beta-D-acetylgalactosaminyltransferase: B3galnt1 (105985632).
Gal-TypeIIA glycolipid => Type IIIH glycolipid. GDP-L-fucose + Gal-TypeIIA glycolipid <=> GDP + Type IIIH glycolipid (R06031, EC 2.4.1.69). Catalysed by galactoside 2-L-fucosyltransferase 1/2: 105994138, 105994139, 105994140, 105994357, 105994359, Fut1.
Type IIIH glycolipid => Type IIIA glycolipid. UDP-N-acetyl-D-galactosamine + Type IIIH glycolipid <=> UDP + Type IIIA glycolipid (R06197, EC 2.4.1.40). Catalysed by histo-blood group ABO system transferase: 105989363, 105995629.
nLc8Cer => (Gal)4 (Glc)1 (GlcNAc)3 (LFuc)1 (Cer)1. GDP-L-fucose + nLc8Cer <=> GDP + G00084 (R06039, EC 2.4.1.152, 2.4.1.65). Catalysed by 4-galactosyl-N-acetylglucosaminide 3-alpha-L-fucosyltransferase: Fut9; galactoside alpha-1,3-fucosyltransferase 5: 105990300.
(Gal)4 (Glc)1 (GlcNAc)3 (LFuc)1 (Cer)1 => (Gal)4 (Glc)1 (GlcNAc)3 (LFuc)2 (Cer)1. GDP-L-fucose + G00084 <=> GDP + G00085 (R06222, EC 2.4.1.152, 2.4.1.65). Catalysed by 4-galactosyl-N-acetylglucosaminide 3-alpha-L-fucosyltransferase: Fut9; galactoside alpha-1,3-fucosyltransferase 5: 105990300.
(Gal)4 (Glc)1 (GlcNAc)3 (LFuc)2 (Cer)1 => (Gal)4 (Glc)1 (GlcNAc)3 (LFuc)3 (Cer)1. GDP-L-fucose + G00085 <=> GDP + G00086 (R06224, EC 2.4.1.152, 2.4.1.65). Catalysed by 4-galactosyl-N-acetylglucosaminide 3-alpha-L-fucosyltransferase: Fut9; galactoside alpha-1,3-fucosyltransferase 5: 105990300.
(Gal)4 (GalNAc)1 (Glc)1 (GlcNAc)2 (LFuc)1 (Cer)1 => (Gal)4 (GalNAc)1 (Glc)1 (GlcNAc)2 (LFuc)2 (Cer)1. GDP-L-fucose + G00073 <=> GDP + G00074 (R06041, EC 2.4.1.69). Catalysed by galactoside 2-L-fucosyltransferase 1/2: 105994138, 105994139, 105994140, 105994357, 105994359, Fut1.
(Gal)4 (GalNAc)1 (Glc)1 (GlcNAc)2 (LFuc)2 (Cer)1 => Type IIIAb. UDP-N-acetyl-D-galactosamine + G00074 <=> UDP + Type IIIAb (R06191, EC 2.4.1.40). Catalysed by histo-blood group ABO system transferase: 105989363, 105995629.
GDP-L-fucose + iso-nLc8Cer <=> GDP + Monofucosyllactoisooctaosylceramide (R06085, EC 2.4.1.69). Catalysed by galactoside 2-L-fucosyltransferase 1/2: 105994138, 105994139, 105994140, 105994357, 105994359, Fut1.
GDP-L-fucose + Monofucosyllactoisooctaosylceramide <=> GDP + G00079 (R06086, EC 2.4.1.69). Catalysed by galactoside 2-L-fucosyltransferase 1/2: 105994138, 105994139, 105994140, 105994357, 105994359, Fut1.
GDP-L-fucose + iso-nLc8Cer <=> GDP + Monofucosyllactoisooctaosylceramide (R06089, EC 2.4.1.69). Catalysed by galactoside 2-L-fucosyltransferase 1/2: 105994138, 105994139, 105994140, 105994357, 105994359, Fut1.
GDP-L-fucose + Monofucosyllactoisooctaosylceramide <=> GDP + G00079 (R06090, EC 2.4.1.69). Catalysed by galactoside 2-L-fucosyltransferase 1/2: 105994138, 105994139, 105994140, 105994357, 105994359, Fut1.

This pathway is Glycosphingolipid biosynthesis - lacto and neolacto series - Dipodomys ordii (Ord's kangaroo rat).
KEGG pathway dord00601
Class: Metabolism > Glycan biosynthesis and metabolism

Modules complete in this genome:
Glycosphingolipid biosynthesis, lacto-series, LacCer => Lc4Cer (M00070)
Glycosphingolipid biosynthesis, neolacto-series, LacCer => nLc4Cer (M00071)
